One subsystem of EMBL GEMs Legionella spiritensis Mt St Helens 9, a genome-scale metabolic model of Legionella spiritensis Mt St Helens 9: 4 reactions and 4 genes.
The model file names no subsystems; reactions are grouped by the subsystem or pathway that their identifiers have in BiGG, VMH, KEGG or MetaCyc, so a group may be only a fragment of its pathway.

1. 4 Hydroxyphenylpyruvateoxygen oxidoreductase, EC 1.13.11.27
   3-(4-Hydroxyphenyl)pyruvate + O2 => CO2 + Homogentisate  (cytosol)
   Genes: WP_058483829.1

2. Homogentisateoxygen 1 2 oxidoreductase  decyclizing, EC 1.13.11.5
   O2 + Homogentisate => H+ + 4 Maleylacetoacetate  (cytosol)
   Genes: WP_058482487.1

3. Maleylacetoacetate isomerase, EC 5.2.1.2
   4 Maleylacetoacetate => 4 Fumarylacetoacetate  (cytosol)
   Genes: WP_058483830.1

4. Fumarylacetoacetase, EC 3.7.1.2
   H2O + 4 Fumarylacetoacetate => Acetoacetate + Fumarate + H+  (cytosol)
   Genes: WP_058484589.1

Subsystem: Tyrosine metabolism